CDP-diacylglycerol biosynthesis in Microbacterium thalassium

Class: Phospholipid metabolism. Proteins placed by automatic annotation (unreviewed entries).

Sub-pathway: CDP-diacylglycerol from sn-glycerol 3-phosphate
Step 3 of 3: phosphatidate cytidylyltransferase (EC 2.7.7.41). Genes: HD594_002425 (A0A7X0FR24)
  a 1,2-diacyl-sn-glycero-3-phosphate + CTP + H(+) = a CDP-1,2-diacyl-sn-glycerol + diphosphate [RHEA:16229]
